Clusters of the STRING functional association network
Organism: Natronobacterium gregoryi SP2
Each line gives the genes, then the name.

AFZ71313.1, AFZ71400.1, AFZ71402.1, coxB, AFZ71442.1, AFZ71575.1, AFZ71576.1, AFZ71648.1, ctaB, AFZ71962.1, AFZ71963.1, AFZ72001.1, AFZ72096.1, AFZ72097.1, AFZ72098.1, AFZ72099.1, AFZ72100.1, AFZ72101.1, AFZ72102.1, AFZ72103.1, AFZ72104.1, AFZ72105.1, AFZ72106.1, AFZ72107.1, AFZ72939.1, AFZ73017.1, AFZ73018.1, AFZ73288.1, AFZ73534.1, AFZ73630.1, AFZ73826.1, AFZ74192.1, AFZ74193.1, AFZ74194.1, AFZ74195.1, AFZ74196.1, AFZ74197.1, AFZ74198.1, AFZ74199.1, AFZ74200.1, cydB, AFZ74277.1 -> Oxidative phosphorylation, and Proton-conducting membrane transporter
AFZ71313.1, AFZ71402.1, coxB, AFZ71648.1, ctaB, AFZ72001.1, AFZ72096.1, AFZ72097.1, AFZ72098.1, AFZ72099.1, AFZ72100.1, AFZ72101.1, AFZ72102.1, AFZ72103.1, AFZ72104.1, AFZ72105.1, AFZ72106.1, AFZ72107.1, AFZ72939.1, AFZ73017.1, AFZ73018.1, AFZ73288.1, AFZ73534.1, AFZ73630.1, AFZ73826.1, AFZ74192.1, AFZ74193.1, AFZ74194.1, AFZ74195.1, AFZ74196.1, AFZ74197.1, AFZ74198.1, AFZ74199.1, AFZ74200.1 -> Oxidoreduction-driven active transmembrane transporter activity, and Oxidative phosphorylation
AFZ71313.1, AFZ71402.1, coxB, AFZ71648.1, ctaB, AFZ72001.1, AFZ72096.1, AFZ72097.1, AFZ72098.1, AFZ72099.1, AFZ72100.1, AFZ72101.1, AFZ72102.1, AFZ72103.1, AFZ72104.1, AFZ72105.1, AFZ72106.1, AFZ72107.1, AFZ72939.1, AFZ73017.1, AFZ73018.1, AFZ73288.1, AFZ73534.1, AFZ73630.1, AFZ73826.1 -> Oxidoreduction-driven active transmembrane transporter activity, and Oxidative phosphorylation
AFZ71313.1, AFZ71402.1, coxB, AFZ71648.1, ctaB, AFZ72001.1, AFZ72096.1, AFZ72097.1, AFZ72098.1, AFZ72099.1, AFZ72100.1, AFZ72101.1, AFZ72102.1, AFZ72103.1, AFZ72104.1, AFZ72105.1, AFZ72106.1, AFZ72107.1, AFZ73017.1, AFZ73018.1 -> Oxidoreduction-driven active transmembrane transporter activity, and Heme a metabolic process
AFZ72001.1, AFZ72097.1, AFZ72098.1, AFZ72099.1, AFZ72100.1, AFZ72103.1, AFZ72105.1, AFZ72106.1, AFZ72107.1 -> NADH dehydrogenase (quinone) activity
AFZ71402.1, coxB, ctaB, AFZ73017.1, AFZ73018.1 -> Cytochrome-c oxidase activity, and Heme biosynthesis
AFZ74194.1, AFZ74195.1, AFZ74197.1, AFZ74198.1, AFZ74200.1 -> Mixed, incl. Monovalent cation:proton antiporter activity, and NADH-ubiquinone/plastoquinone oxidoreductase chain 4L
AFZ71575.1, AFZ71576.1, AFZ71962.1, AFZ71963.1, cydB, AFZ74277.1 -> Aerobic electron transport chain, and NADH oxidation
AFZ71623.1, AFZ71624.1, AFZ71625.1, AFZ71626.1, AFZ71627.1, AFZ71628.1, AFZ71794.1 -> Mixed, incl. Fatty acid synthase complex, and Poly-hydroxybutyrate metabolic process
lipA, AFZ73660.1, AFZ74370.1, AFZ74371.1, AFZ74372.1 -> Lipoic acid metabolism, and AcoX-like
AFZ71367.1, AFZ71368.1, cbiT, AFZ71370.1, AFZ71371.1, AFZ71372.1, AFZ71373.1, AFZ71374.1, AFZ71375.1, AFZ71376.1, AFZ71377.1, AFZ71378.1, AFZ71382.1, AFZ71383.1, AFZ71385.1, cobQ, AFZ71530.1, hemG, cbiA, AFZ72579.1, hemD, hemC, hemL, AFZ72672.1, AFZ72673.1, AFZ72732.1, AFZ73310.1, AFZ73581.1, AFZ73582.1, AFZ73905.1, cobD, cobS, AFZ73908.1, AFZ73909.1, AFZ73910.1, AFZ73911.1, AFZ73913.1, AFZ73915.1, AFZ73916.1, AFZ73917.1, AFZ73918.1, AFZ74014.1, hemE, hemH, hemA, hcp -> Porphyrin and chlorophyll metabolism, and CbiX
AFZ71367.1, AFZ71368.1, cbiT, AFZ71370.1, AFZ71371.1, AFZ71372.1, AFZ71373.1, AFZ71382.1, AFZ71383.1, AFZ71385.1, cobQ, AFZ71530.1, hemG, cbiA, AFZ72579.1, hemD, hemC, hemL, AFZ72672.1, AFZ72673.1, AFZ72732.1, AFZ73310.1, AFZ73581.1, AFZ73582.1, AFZ73905.1, cobD, cobS, AFZ73908.1, AFZ73909.1, AFZ73910.1, AFZ73911.1, AFZ73913.1, AFZ73915.1, AFZ73916.1, AFZ73917.1, AFZ73918.1, AFZ74014.1, hemE, hemH, hemA, hcp -> Porphyrin and chlorophyll metabolism, and Sulfate assimilation
cbiT, AFZ71370.1, AFZ71371.1, AFZ71372.1, AFZ71373.1, AFZ71382.1, AFZ71383.1, AFZ71385.1, cobQ, cbiA, AFZ73905.1, cobD, cobS, AFZ73908.1, AFZ73909.1, AFZ73910.1, AFZ73911.1, AFZ73913.1, AFZ73915.1, AFZ73916.1, AFZ73917.1, AFZ73918.1, AFZ74014.1 -> Cobalamin metabolic process, and CARDB domain
cbiT, AFZ71370.1, AFZ71371.1, AFZ71372.1, AFZ71373.1, AFZ71382.1, AFZ71383.1, AFZ71385.1, cobQ, cbiA, AFZ73905.1, cobD, cobS, AFZ73908.1, AFZ73909.1, AFZ73910.1, AFZ73911.1, AFZ74014.1 -> Cobalamin metabolic process
AFZ71385.1, cobQ, cbiA, AFZ73905.1, cobD, cobS, AFZ73908.1, AFZ73909.1, AFZ73910.1, AFZ73911.1, AFZ74014.1 -> Cobalamin metabolic process
cobD, cobS, AFZ73908.1, AFZ73909.1, AFZ73910.1 -> Threonine-phosphate decarboxylase activity, and MobA-like NTP transferase
AFZ71385.1, cobQ, cbiA, AFZ73911.1, AFZ74014.1 -> CobB/CobQ-like glutamine amidotransferase, and cob(I)yrinic acid a,c-diamide adenosyltransferase activity
cbiT, AFZ71370.1, AFZ71371.1, AFZ71372.1, AFZ71373.1, AFZ71382.1, AFZ71383.1 -> Tetrapyrrole methylase, and Hydrolase activity, acting on acid carbon-carbon bonds
AFZ73913.1, AFZ73915.1, AFZ73916.1, AFZ73917.1, AFZ73918.1 -> Mixed, incl. CARDB domain, and Monocarboxylic acid transport
AFZ71367.1, AFZ71368.1, AFZ71530.1, hemG, AFZ72579.1, hemD, hemC, hemL, AFZ72672.1, AFZ72673.1, AFZ72732.1, AFZ73310.1, AFZ73581.1, AFZ73582.1, hemE, hemH, hemA, hcp -> Porphyrin-containing compound metabolic process, and Sulfate assimilation
hemG, hemD, hemC, hemL, AFZ72673.1, AFZ73581.1, AFZ73582.1, hemE, hemH, hemA -> Porphyrin-containing compound metabolic process
hemD, hemC, hemL, AFZ72673.1, hemA -> Protoporphyrinogen IX metabolic process
AFZ71367.1, AFZ71368.1, AFZ71530.1, AFZ72579.1, hcp -> Sulfate assimilation, and Siroheme metabolic process
AFZ71374.1, AFZ71375.1, AFZ71376.1, AFZ71377.1, AFZ71378.1 -> CbiX, and 3 iron, 4 sulfur cluster binding
AFZ71320.1, AFZ71380.1, cobN, AFZ71688.1, AFZ71704.1, AFZ71711.1, AFZ71874.1, AFZ72028.1, AFZ72058.1, AFZ72059.1, AFZ72137.1, AFZ72189.1, AFZ72231.1, hmgA, AFZ72489.1, AFZ72493.1, fni, AFZ73172.1, AFZ73377.1, AFZ73378.1, ubiA, AFZ73380.1, bioB, AFZ73382.1, AFZ73383.1, bioD, AFZ73385.1, AFZ73494.1, carS, mvk, AFZ73721.1, rnj, AFZ73725.1, AFZ74007.1, AFZ74235.1, AFZ74320.1, uppS, AFZ74764.1, AFZ74791.1, AFZ74796.1 -> Isoprenoid metabolic process, and Glycerolipid metabolic process
AFZ71320.1, AFZ71688.1, AFZ71704.1, AFZ71711.1, AFZ72231.1, hmgA, AFZ72493.1, fni, AFZ73172.1, AFZ73377.1, AFZ73378.1, ubiA, AFZ73380.1, bioB, AFZ73382.1, AFZ73383.1, bioD, AFZ73385.1, mvk, AFZ73721.1, rnj, AFZ73725.1, AFZ74007.1, AFZ74320.1, uppS, AFZ74791.1 -> Isoprenoid metabolic process, and Biotin metabolic process
AFZ71320.1, AFZ71704.1, AFZ71711.1, AFZ72231.1, hmgA, fni, AFZ73172.1, mvk, AFZ73721.1, AFZ73725.1, AFZ74007.1, AFZ74320.1, uppS -> Terpenoid backbone biosynthesis
AFZ71711.1, AFZ72231.1, hmgA, fni, mvk, AFZ73721.1, AFZ74007.1 -> Terpenoid backbone biosynthesis
AFZ71320.1, AFZ71704.1, AFZ73172.1, AFZ73725.1, AFZ74320.1, uppS -> Polyprenyl synthetase, and Polyprenol metabolic process
AFZ71688.1, AFZ73377.1, AFZ73378.1, ubiA, AFZ73380.1, bioB, AFZ73382.1, AFZ73383.1, bioD, AFZ73385.1, AFZ74791.1 -> Mixed, incl. Biotin metabolic process, and Carotenoid biosynthetic process
AFZ71688.1, AFZ73378.1, ubiA, AFZ73380.1, AFZ73385.1 -> Carotenoid biosynthetic process, and Squalene/phytoene synthase
bioB, AFZ73382.1, AFZ73383.1, bioD, AFZ74791.1 -> Biotin metabolic process
AFZ71380.1, cobN, AFZ71874.1, AFZ72028.1, AFZ72137.1, AFZ72189.1, AFZ72489.1, AFZ73494.1, carS, AFZ74235.1, AFZ74796.1 -> Glycerolipid metabolic process, and Ligase activity, forming nitrogen-metal bonds
AFZ71874.1, AFZ72028.1, AFZ72489.1, carS, AFZ74235.1 -> Glycerolipid metabolic process
AFZ71380.1, cobN, AFZ72137.1, AFZ72189.1, AFZ73494.1 -> Ligase activity, forming nitrogen-metal bonds, and FAD-binding domain
AFZ71531.1, AFZ71622.1, AFZ71740.1, AFZ72078.1, AFZ72079.1, AFZ72081.1, AFZ72149.1, AFZ72288.1, AFZ72360.1, AFZ72473.1, AFZ72514.1, AFZ72515.1, AFZ72516.1, AFZ72583.1, AFZ72584.1, AFZ72585.1, AFZ72768.1, AFZ72769.1, prs, glmM, AFZ73089.1, AFZ73193.1, AFZ73406.1, AFZ73407.1, AFZ73416.1, AFZ73417.1, AFZ73418.1, AFZ73419.1, AFZ73420.1, AFZ73464.1, AFZ73617.1, AFZ73971.1, AFZ74033.1, AFZ74105.1, AFZ74106.1, AFZ74107.1, AFZ74108.1, AFZ74109.1, AFZ74110.1, AFZ74111.1, AFZ74112.1, AFZ74113.1, AFZ74129.1, AFZ74382.1, AFZ74383.1, glmM-2, AFZ74459.1, glmS-3, AFZ74744.1, AFZ74761.1, AFZ74762.1 -> Mixed, incl. Amino sugar and nucleotide sugar metabolism, and S-layer organization
AFZ71531.1, AFZ71622.1, AFZ71740.1, AFZ72149.1, AFZ72288.1, AFZ72360.1, AFZ72473.1, AFZ72514.1, AFZ72515.1, AFZ72516.1, AFZ72583.1, AFZ72584.1, AFZ72585.1, prs, glmM, AFZ73089.1, AFZ73193.1, AFZ73406.1, AFZ73407.1, AFZ73416.1, AFZ73417.1, AFZ73418.1, AFZ73419.1, AFZ73420.1, AFZ73464.1, AFZ73617.1, AFZ73971.1, AFZ74033.1, AFZ74105.1, AFZ74106.1, AFZ74107.1, AFZ74108.1, AFZ74109.1, AFZ74110.1, AFZ74111.1, AFZ74112.1, AFZ74113.1, AFZ74129.1, AFZ74382.1, AFZ74383.1, glmM-2, AFZ74459.1, glmS-3, AFZ74744.1, AFZ74761.1, AFZ74762.1 -> Mixed, incl. Amino sugar and nucleotide sugar metabolism, and Nucleotide-diphospho-sugar transferases
AFZ71531.1, AFZ71622.1, AFZ71740.1, AFZ72149.1, AFZ72288.1, AFZ72360.1, AFZ72473.1, AFZ72514.1, AFZ72515.1, AFZ72516.1, prs, glmM, AFZ73089.1, AFZ73406.1, AFZ73407.1, AFZ73416.1, AFZ73417.1, AFZ73418.1, AFZ73419.1, AFZ73420.1, AFZ73464.1, AFZ73617.1, AFZ74033.1, AFZ74105.1, AFZ74106.1, AFZ74107.1, AFZ74108.1, AFZ74109.1, AFZ74110.1, AFZ74111.1, AFZ74112.1, AFZ74113.1, AFZ74129.1, AFZ74382.1, AFZ74383.1, glmM-2, AFZ74459.1, glmS-3, AFZ74744.1, AFZ74761.1, AFZ74762.1 -> Mixed, incl. Amino sugar and nucleotide sugar metabolism, and Nucleotide-diphospho-sugar transferases
AFZ71531.1, AFZ71622.1, AFZ71740.1, AFZ72149.1, AFZ72288.1, AFZ72360.1, AFZ72473.1, AFZ72514.1, AFZ72515.1, AFZ72516.1, prs, glmM, AFZ73089.1, AFZ73406.1, AFZ73407.1, AFZ73464.1, AFZ73617.1, AFZ74033.1, AFZ74105.1, AFZ74106.1, AFZ74107.1, AFZ74108.1, AFZ74109.1, AFZ74110.1, AFZ74111.1, AFZ74112.1, AFZ74113.1, AFZ74129.1, AFZ74382.1, AFZ74383.1, glmM-2, AFZ74459.1, glmS-3, AFZ74744.1, AFZ74761.1, AFZ74762.1 -> Mixed, incl. Amino sugar and nucleotide sugar metabolism, and Nucleotidyl transferase domain
AFZ71531.1, AFZ71622.1, AFZ71740.1, AFZ72149.1, AFZ72288.1, AFZ72360.1, AFZ72473.1, AFZ72514.1, AFZ72515.1, AFZ72516.1, prs, glmM, AFZ73089.1, AFZ73406.1, AFZ73407.1, AFZ73464.1, AFZ73617.1, AFZ74033.1, AFZ74109.1, AFZ74110.1, AFZ74111.1, AFZ74112.1, AFZ74113.1, AFZ74129.1, AFZ74382.1, AFZ74383.1, glmM-2, AFZ74459.1, glmS-3, AFZ74744.1 -> Mixed, incl. Amino sugar and nucleotide sugar metabolism, and Nucleotidyl transferase domain
